Methylglyoxal degradation in Takifugu rubripes

Class: Secondary metabolite metabolism. Proteins placed by automatic annotation (unreviewed entries).

Sub-pathway: (R)-lactate from methylglyoxal
Step 1 of 2: lactoylglutathione lyase (EC 4.4.1.5). Genes: glo1 (H2T0X8), LOC101077121 (A0A3B5KHS0)
  (R)-S-lactoylglutathione = methylglyoxal + glutathione [RHEA:19069]
